L-ascorbate degradation V

Organism: Zea mays Oh43
Source: MaizeGDB_E2P2_Oh43 E2P2 pathway table (computationally predicted pathway/genome database)

Steps:
1. 2 L-ascorbate + hydrogen peroxide => L-ascorbate + dehydroascorbate + 2 H2O (EC 1.11.1.11; RXN-12440; spontaneous)
   enzyme: L-ascorbate peroxidase, encoded by Zm00039ab013460, Zm00039ab029670, Zm00039ab036050, Zm00039ab044680, Zm00039ab072150, Zm00039ab083000, Zm00039ab102500, Zm00039ab112680, Zm00039ab122090, Zm00039ab207310, Zm00039ab248890, Zm00039ab335680, Zm00039ab373390, Zm00039ab382680, Zm00039ab396170, Zm00039ab405030, Zm00039ab416950, Zm00039ab429360
2. dehydroascorbate + H2O + H+ => dehydroascorbate (bicyclic form) (RXN-12862; spontaneous)
3. dehydroascorbate (bicyclic form) => 2,3-didehydro-L-gulonate + H+ (RXN-12861; spontaneous)
   follows step 1
4. 2,3-didehydro-L-gulonate => 2-carboxy-L-xylonolactone (RXN-12870; spontaneous)
5. 2-carboxy-L-xylonolactone + H2O => 2-carboxy-L-threo-pentonate + H+ (RXN-12871; spontaneous)

Genes (18): Zm00039ab013460, Zm00039ab029670, Zm00039ab036050, Zm00039ab044680, Zm00039ab072150, Zm00039ab083000, Zm00039ab102500, Zm00039ab112680, Zm00039ab122090, Zm00039ab207310, Zm00039ab248890, Zm00039ab335680, Zm00039ab373390, Zm00039ab382680, Zm00039ab396170, Zm00039ab405030, Zm00039ab416950, Zm00039ab429360

Identifier: PWY-6959
Pathway class: L-Ascorbate Degradation
Evidence in the reference record: computational

Summary (from the reference record of this pathway):
Summary from MetaCyc:

General Background

L-ascorbate, also known as vitamin C, fulfils multiple essential roles in both plants and animals. Being a strong reducing agent, it functions as an antioxidant and a redox buffer. It is also a cofactor for several enzymes, which are involved in many important pathways, including collagen hydroxylation, carnitine biosynthesis, norepinephrine biosynthesis, and hormone and tyrosine metabolism. In plants L-ascorbate is also implicated in defense against pathogens and in control of plant growth and development. A significant proportion of a plant’s ascorbate is found in the apoplast (the aqueous solution permeating the cell walls) [PMID 15608627].

Under aerobic conditions L-ascorbate is oxidized in cells to dehydroascorbate (via the radical monodehydroascorbate radical), which can be recycled back to ascorbate by the ascorbate glutathione cycle. However, once formed, dehydroascorbate can be further broken down in vivo by irreversible reactions, escaping the ascorbate glutathione cycle.

Several pathways for the irreversible catabolism of ascorbate have been described. Facultatively aerobic bacteria such as Escherichia coli and Klebsiella pneumoniae degrade L-ascorbate by different pathways under aerobic and anaerobic conditions (see L-ascorbate degradation II (bacterial, aerobic) and L-ascorbate degradation I (bacterial, anaerobic)). The anaerobic pathway begins with phosphorylation of ascorbate (mediated by a PTS-type transporter), while the aerobic pathway proceeds via 2,3-didehydro-L-gulonate. Both pathways produce D-xylulose 5-phosphate, a centeral metabolite that is fed into the pentose phosphate pathway [PMID 18708499].

Plants from the Vitaceae family (e.g. grapes) metabolize ascorbate to L-tartrate via the intermediates 2-keto-L-gulonate and L-idonate (see pathway L-ascorbate degradation IV). The tartrate skeleton is derived from carbons 1-4 of L-ascorbate, indicating a cleavage between carbons 4 and 5 [PMID 16567629]. 

The geraniaceous plant Pelargonium crispum metabolizes ascorbate to L-tartrate and oxalate via a different pathway, with L-threonate, rather than L-idonate, as an intermediate (see pathway L-ascorbate degradation III). In this case the tartrate skeleton is derived from carbons 3-6 of L-ascorbate, indicating a cleavage between carbons 2 and 3 [PMID 15862089]. Grapes are also known to accumulate oxalate, and thus may be using both pathways to generate tartrate.

About This Pathway

2,3-didehydro-L-gulonate (DKG) is a well established degradation product of dehydroascorbate (DHA), although the pathway(s) it is involved in are not well characterized. A study of ascorbate degradation by human lens homogenates found that under non-oxidative conditions DHA was hydrolyzed to DKG, which was subsequently converted to oxalate and L-erythrulose [PMID 10727845]. These findings contradicted an earlier study of L-ascorbate degradation into oxalate in several plants, which found that DKG was a very poor substrate for oxalate production (although it is possible that the pathways differ among plants and animals) [PMID 16659288].

This pathway describes the findings of a careful study that evaluated the different chemical reactions involved in DHA catabolism in the plant apoplast [PMID 21846329]. The study determined that DHA is a branch point in ascorbate catabolism - under oxidative conditions it is oxidized to oxalate and its esters (see L-ascorbate degradation III), while under non-oxidative conditions it is hydrolyzed to DKG. The oxidation:hydrolysis ratio is determined by the concentration of reactive oxygen species. 

Under non-enzymatic, non-oxidative conditions, DKG was formed slowly and converted to 2-carboxy-L-xylonolactone, which was reversibly de-lactonized to 2-carboxy-L-threo-pentonate [PMID 21846329]. There was little evidence for enzyme activity in the catabolism of DKG. The presence of either L-ascorbate or hydrogen peroxide supressed the formation of 2-carboxy-L-xylonolactone, suggesting that DKG was diverted under these conditions to competing oxidative pathways.

The fact that the pathway proceeds non-enzymatically suggests that it may occur in the apoplast of most, if not all plants.
